Histidine metabolism in Pseudomonas indica NBRC 103045
Subsystem of EMBL GEMs Pseudomonas indica NBRC 103045, a genome-scale metabolic model of Pseudomonas indica NBRC 103045. It holds 16 reactions and 20 genes.
The model file names no subsystems; reactions are grouped by the subsystem or pathway that their identifiers have in BiGG, VMH, KEGG or MetaCyc, so a group may be only a fragment of its pathway.

1. Allantoate amidinohydrolase  reversible, EC 3.5.3.4
   Allantoate + H2O ⇌ (-)-Ureidoglycolate + Urea  (cytosol)
   Genes: WP_084338300.1

2. Phosphoribosylpyrophosphate synthetase, EC 2.7.6.1
   ATP + Alpha-D-Ribose 5-phosphate ⇌ AMP + H+ + 5-Phospho-alpha-D-ribose 1-diphosphate  (cytosol)
   Genes: WP_084335555.1 or WP_084337569.1

3. ATP phosphoribosyltransferase, EC 2.4.2.17
   ATP + 5-Phospho-alpha-D-ribose 1-diphosphate → Diphosphate + 1-(5-Phosphoribosyl)-ATP  (cytosol)
   Genes: WP_084336553.1

4. Phosphoribosyl-ATP pyrophosphatase, EC 3.6.1.31
   H2O + 1-(5-Phosphoribosyl)-ATP → H+ + Diphosphate + 1-(5-Phosphoribosyl)-AMP  (cytosol)
   Genes: WP_084332949.1

5. Phosphoribosyl-AMP cyclohydrolase, EC 3.5.4.19
   H2O + 1-(5-Phosphoribosyl)-AMP → 1-(5-Phosphoribosyl)-5-[(5-phosphoribosylamino)methylideneamino]imidazole-4-carboxamide  (cytosol)
   Genes: WP_084332947.1

6. 1-(5-phosphoribosyl)-5-[(5-phosphoribosylamino)methylideneamino)imidazole-4-carboxamide isomerase, EC 5.3.1.16
   1-(5-Phosphoribosyl)-5-[(5-phosphoribosylamino)methylideneamino]imidazole-4-carboxamide ⇌ 5-[(5-phospho-1-deoxyribulos-1-ylamino)methylideneamino]-1-(5-phosphoribosyl)imidazole-4-carboxamide  (cytosol)
   Genes: WP_084335866.1

7. Imidazole-glycerol-3-phosphate synthase, EC 4.1.3.-
   L-Glutamine + 5-[(5-phospho-1-deoxyribulos-1-ylamino)methylideneamino]-1-(5-phosphoribosyl)imidazole-4-carboxamide → 5-Amino-1-(5-Phospho-D-ribosyl)imidazole-4-carboxamide + D-erythro-1-(Imidazol-4-yl)glycerol 3-phosphate + L-Glutamate + H+  (cytosol)
   Genes: WP_084335865.1 and WP_084335867.1

8. Imidazoleglycerol-phosphate dehydratase, EC 4.2.1.19
   D-erythro-1-(Imidazol-4-yl)glycerol 3-phosphate → H2O + 3-(Imidazol-4-yl)-2-oxopropyl phosphate  (cytosol)
   Genes: WP_084335868.1

9. Histidinol-phosphate transaminase, EC 2.6.1.9
   L-Glutamate + 3-(Imidazol-4-yl)-2-oxopropyl phosphate → 2-Oxoglutarate + L-Histidinol phosphate  (cytosol)
   Genes: WP_084336555.1

10. Histidinol-phosphatase, EC 3.1.3.15
   H2O + L-Histidinol phosphate → L-Histidinol + Phosphate  (cytosol)
   Genes: WP_084338866.1

11. Histidinol dehydrogenase, EC 1.1.1.23
   H2O + L-Histidinol + 2 NAD+ → 3 H+ + L-Histidine + 2 NADH  (cytosol)
   Genes: WP_084336554.1

12. Histidase r, EC 4.3.1.3
   L-Histidine → Ammonium + Urocanate  (cytosol)
   Genes: WP_084332891.1 or WP_084332981.1 or WP_084333577.1

13. Urocanase, EC 4.2.1.49
   H2O + Urocanate → 4-Imidazolone-5-propanoate  (cytosol)
   Genes: WP_084332993.1

14. Imidazolonepropionase, EC 3.5.2.7
   H2O + 4-Imidazolone-5-propanoate → H+ + N-Formimidoyl-L-glutamate  (cytosol)
   Genes: WP_084332985.1

15. FORGLUIH, EC 3.5.3.13
   2 H+ + H2O + N-Formimidoyl-L-glutamate → Ammonia + N-Formyl-L-glutamate  (cytosol)
   Genes: WP_084333003.1

16. N-Formyl-L-glutamate amidohydrolase, EC 3.5.1.68
   H2O + N-Formyl-L-glutamate → Formate + L-Glutamate + 2 H+  (cytosol)
   Genes: WP_084332983.1

Genes: WP_084338300.1, WP_084336553.1, WP_084333003.1, WP_084332891.1, WP_084332981.1, WP_084333577.1, WP_084336554.1, WP_084338866.1, WP_084336555.1, WP_084335865.1, WP_084335867.1, WP_084335868.1, WP_084332985.1, WP_084332983.1, WP_084332947.1, WP_084332949.1, WP_084335866.1, WP_084335555.1, WP_084337569.1, WP_084332993.1